DNA damage response > homologous recombination repair (HR) > single-strand annealing (SSA) pathway > protein factor (XRCC2)
Allium sativum, MapMan bin assignment (PLAZA 5.0)

Identifier: 14.3.8.3
Parent bin: DNA damage response > homologous recombination repair (HR) > single-strand annealing (SSA) pathway

Genes assigned to this bin (2):
- Asa0G05220
- Asa8G02740
